# Viral myocarditis - Sorex fumeus (smoky shrew)
KEGG pathway sfum05416
Organism: Sorex fumeus (smoky shrew) (Eukaryotes > Animals > Mammals > Eulipotyphla)
Projected from a reference pathway through KEGG orthologs, so not all of it need apply to this organism.
Class: Human Diseases > Cardiovascular disease

## Interactions and regulation (reference wiring, genes placed by orthology)
LAMA2/LAMA1 binds DAG1.
DAG1 binds DAG1.
DAG1 binds DMD (missing interaction).
DAG1 binds the complex of SGCD + SGCG/SGCZ + SGCB + SGCA/SGCE.
DMD binds ACTG1/ACTB/130037343 [ACTB_G1] (missing interaction).
CD55 indirectly activates FYN and ABL1/ABL2.
FYN activates CAV1 by phosphorylation.
ABL1/ABL2 activates RAC1 group (RAC1, RAC2, RAC3, 130029695 [RAC1]).
SSPN binds the complex of SGCD + SGCG/SGCZ + SGCB + SGCA/SGCE.
CAV3 binds NOS1.
NOS1 binds the complex of SNTA1/SNTB1/SNTB2 + DTNA + DMD.
CD40LG activates CD40.
CD80/CD86 activates CD28.
ICAM1 activates ITGAL/ITGB2.
CASP8 activates BID.
BID indirectly activates 130019663 [CYC]/130044684 [CYC].
130019663 [CYC]/130044684 [CYC] activates CASP9.
CASP9 activates CASP3.

## Genes
CASP3 (130023746): (RefSeq) caspase-3 [K02187; EC 3.4.22.56]
CD40 (130030498): tumor necrosis factor receptor superfamily member 5 [K03160]
CD40LG (130038429): tumor necrosis factor ligand superfamily member 5 [K03161]
EIF4G2 (130025381): translation initiation factor 4G [K03260]
EIF4G1 (130030046): translation initiation factor 4G [K03260]
EIF4G3 (130031338): translation initiation factor 4G [K03260]
CD55 (130034064): decay accelerating factor [K04006]
130029695: ras-related C3 botulinum toxin substrate 1-like [K04392]
RAC1 (130036647): (RefSeq) ras-related C3 botulinum toxin substrate 1 [K04392]
CASP8 (130021070): (RefSeq) caspase-8 [K04398; EC 3.4.22.61]
CASP9 (130031826): (RefSeq) caspase-9 [K04399; EC 3.4.22.62]
CCND1 (130039843): G1/S-specific cyclin-D1 [K04503]
BID (130029109): BH3 interacting domain death agonist [K04726]
CD80 (130018431): CD80 antigen [K05412]
CD86 (130018649): CD86 antigen [K05413]
LAMA2 (130034465): laminin, alpha 1/2 [K05637]
LAMA1 (130045503): laminin, alpha 1/2 [K05637]
ACTG1 (130024947): actin beta/gamma 1 [K05692]
ACTB (130036662): actin beta/gamma 1 [K05692]
130037343: actin beta/gamma 1 [K05692]
FYN (130033352): (RefSeq) tyrosine-protein kinase Fyn [K05703; EC 2.7.10.2]
ITGAL (130044991): integrin alpha L [K05718]
DAG1 (130037294): dystroglycan 1 [K06265]
CAV1 (130027703): (RefSeq) caveolin-1 isoform X1 [K06278]
ITGB2 (130028632): (RefSeq) integrin beta-2 [K06464]
CD28 (130021115): CD28 antigen [K06470]
ICAM1 (130028994): intercellular adhesion molecule 1 [K06490]
ABL1 (130018061): (RefSeq) tyrosine-protein kinase ABL1 isoform X1 [K06619; EC 2.7.10.2]
130035214: patr class I histocompatibility antigen, A-2 alpha chain-like isoform X1 [K06751]
130036101: HLA class I histocompatibility antigen, B alpha chain-like [K06751]
130040417: HLA class II histocompatibility antigen, DM beta chain [K06752]
CXADR (130018513): coxsackievirus and adenovirus receptor [K06788]
PRF1 (130022612): perforin 1 [K07818]
RAC2 (130044849): (RefSeq) ras-related C3 botulinum toxin substrate 2 [K07860]
RAC3 (130024916): (RefSeq) ras-related C3 botulinum toxin substrate 3 isoform X1 [K07861]
130019663: cytochrome c 2 [K08738]
130044684: cytochrome c, somatic-like [K08738]
ABL2 (130016618): (RefSeq) tyrosine-protein kinase ABL2 [K08887; EC 2.7.10.2]
DMD (130039385): dystrophin [K10366]
SGCD (130022325): delta-sarcoglycan [K12563]
SGCG (130040931): gamma-sarcoglycan [K12564]
SGCA (130035788): alpha-sarcoglycan [K12565]
SGCB (130020759): beta-sarcoglycan [K12566]
CAV3 (130037271): (RefSeq) caveolin-3 [K12959]
NOS1 (130039196): (RefSeq) nitric oxide synthase 1 [K13240; EC 1.14.13.39]
130041915: myosin heavy chain 6/7 [K17751]
SSPN (130042453): sarcospan [K22194]
SNTA1 (130030448): alpha-syntrophin [K24063]
SNTB1 (130020483): beta-syntrophin [K24064]
SNTB2 (130044199): beta-syntrophin [K24064]
DTNA (130045415): dystrobrevin alpha [K26998]
SGCE (130027354): epsilon-sarcoglycan [K27061]
SGCZ (130023639): zeta-sarcoglycan [K27062]
